N-acetylmuramate degradation in Pantoea latae

Class: Amino-sugar metabolism. Proteins placed by automatic annotation (unreviewed entries).

Member: N-acetylmuramic acid 6-phosphate etherase (EC 4.2.1.126). Genes: murQ (B2J69_16140, A0A1V9DDQ0)
  N-acetyl-D-muramate 6-phosphate + H2O = N-acetyl-D-glucosamine 6-phosphate + (R)-lactate [RHEA:26410]
